TCP3 targets
Arabidopsis thaliana, PlantRegMap

Transcription factor gene: AT1G53230

Targets with a motif in open or footprinted chromatin (361):
AT1G07885, AT3G55350, PORA, XTH32, SDH2-3, AGO7, AT5G41675, AT1G72240, AT5G19290, AT1G61353, ESL1, ECA2, AT5G57887, LSF1, AGF2, TPR3, AT1G53440, LHY, CRN, RGF9, FBH3, DAR6, MRL1, AT4G28170, AT1G69000,
AT1G12460, AT2G23650, HB6, AT5G47430, LBD41, AT1G49640, AT3G50160, KNAT4, VHP2;2, CIA2, EXO70H4, AT4G38480, AT1G48690, APL3, AT1G05860, AT4G34840, BBX9, AT5G39080, AT5G23700, AT4G39670, AT1G29430, AT3G57062, AT1G07400, AT5G05890, CSLC5,
AT2G04795, AT1G13470, EDS16, AT1G16790, AT3G23171, LINC1, AT1G06002, UBC25, AT4G17245, RHD3, MGP3, AT5G44345, AT5G51260, NAXT1, AT1G33810, RBR1, AT5G26160, AT3G01930, NSP5, PP2CA, GRP2B, AT4G18100, AT1G31670, AT3G13340, AT5G67455,
AT1G19490, ARP4, AT4G12005, AT2G41550, AT5G40250, AT4G09970, AT1G47610, AT1G31319, HY2, AT1G66190, AT2G38995, NUDT16, EBS1, RD26, AT1G73380, AT5G10110, AT1G10280, HB-1, AT4G17480, AT1G66290, cpHsc70-1, AT5G02435, PDE318, GBF2, AT4G28240,
AT1G64355, AT1G04150, AT-HSFB2B, AT4G09420, EEL, AT1G24130, AT1G27330, scpl20, TMT2, AT5G41670, AT3G01400, AT3G63270, PMP, LPAT4, AT4G38950, TPPE, AT5G35870, AT3G17640, DFD, PTAC16, AT5G52840, Rap2.6L, NDT2, AT3G57060, IQD1,
AT5G27370, AT5MAT, AT2G34340, AT4G17560, AT3G12910, EMB1674, ARAD1, SERK4, GTE2, AT3G54400, AT1G26290, WLIM1, AT5G07970, AT5G40960, PUB38, FP6, MYB94, AT4G26120, AT3G53950, AT5G66290, AT3G17400, AT2G45685, AT4G29530, MES11, PSK3,
CHR42, AT1G67910, AT4G38660, KT2/3, AT1G54575, AT5G40970, AT1G27050, CCA1, AT3G24490, WRKY40, AT5G59020, AT3G56340, POM1, TUA3, WNK1, XIH, MYB118, AT4G09890, GLR5, HY5, AT4G14620, AT4G24290, AT3G24840, AT1G15740, AT1G29640,
CER10, AT1G63640, ECT10, RMV1, AT3G45050, RPS15, AT4G14350, CAX1, AT3G04732, AT5G21020, AT4G09965, AT5G41680, AT5G55840, SYTC, RALFL32, ELF9, MEE50, SBE2.2, AT5G20430, SPIK, AT3G46450, CYP71B23, AT5G09850, AT5G44320, PHYA,
APK2B, AT5G09620, AT1G07970, GCP4, AT1G21380, AT2G36770, AT1G30690, AT5G57580, AT1G60340, AT5G13880, AT5G16250, PPa5, KUP5, AT4G22090, AT5G41940, MYB79, MYB26, CDT1B, AT2G33510, AT1G24160, AT3G23900, SSL4, AT4G09560, AT5G58520, ACYB-2,
AT3G07760, MTO3, VMA10, TPPH, AT1G61100, RPK2, CPK1, AT4G36245, RBCS2B, AT1G24068, AT3G04850, AT5G58510, AT5G50915, AT1G06330, NVL, AT3G13480, AT3G12290, AT1G31730, G3Pp4, CCL, AT2G47370, NHX5, OFP1, BIM2, AT3G44380,
AT1G58602, FBX2, TT8, NFU1, AtCaN2, SPL1, FHL, AT3G17020, OPT1, APX1, AT3G24150, AT4G08035, AT1G01453, TIP1;3, FBS4, AT1G33260, AT3G60380, AT1G51330, MBR2, GSTF6, AT3G12930, AT2G46380, MEE59, AT3G62470, CNGC9,
SEX4, TH1, AT4G14622, AT5G47435, AT4G29735, AT2G24690, NEK4, AT2G35880, AT1G77520, AT1G80831, UGT76D1, AT4G37820, SNG1, AT1G79420, AT3G32030, DMS11, OCT6, AT3G03456, TIR1, AT1G30130, AT2G32200, Fes1B, AT1G71210, CRR7, AT5G05480,
AT3G32940, AT5G35730, SUS6, AT3G01472, VND7, AT4G33540, NAC044, IAA8, AT3G10720, AT5G58110, BEH2, KICP-02, BHLH32, PDE338, RTFL15, KEA3, AT2G45910, ATAF1, AT4G29520, DCP2, U49.1, AT4G33960, LOG4, MHK, AT3G45040,
SPL12, AT1G25375, BGLU11, RPN1A, SNRK2.7, AT5G57410, SPPL2, AT3G51130, NF-YB2, NDT1, AT2G18860, AT5G15430, AGP15, PCME, AT5G15320, AT2G17150, ALC, MSL3, AT5G66770, AT3G57810, AT3G12150, AT3G61826, FLA17, AT2G24692, KCS4,
AT5G56865, VEL1, DI21, AT1G04778, AT3G14100, AT5G22780, AT3G25510, AT5G61170, ARK2, AT3G49900, AT2G17960
